Spermidine biosynthesis in Leeia aquatica

Class: Amine and polyamine biosynthesis. Proteins placed by automatic annotation (unreviewed entries).

Sub-pathway: spermidine from putrescine
Step 1 of 1: spermidine synthase (EC 2.5.1.16). Genes: speE (HF682_13030, A0A847S8J5)
  S-adenosyl 3-(methylsulfanyl)propylamine + putrescine = S-methyl-5'-thioadenosine + spermidine + H(+) [RHEA:12721]
